Organism: Alkalibacillus haloalkaliphilus. Proteins placed by automatic annotation (unreviewed entries).

Sub-pathway: L-tryptophan from chorismate
Step 1 of 5: anthranilate synthase (EC 4.1.3.27). Genes: trpE (AHA02nite_18080, A0A511W9M4)
  chorismate + L-glutamine = anthranilate + pyruvate + L-glutamate + H(+) [RHEA:21732]
Step 2 of 5: anthranilate phosphoribosyltransferase (EC 2.4.2.18). Genes: trpD (AHA02nite_18060, A0A511W4P0)
  N-(5-phospho-beta-D-ribosyl)anthranilate + diphosphate = 5-phospho-alpha-D-ribose 1-diphosphate + anthranilate [RHEA:11768]
Step 3 of 5: phosphoribosylanthranilate isomerase (EC 5.3.1.24). Genes: trpF (AHA02nite_18040, A0A511W6U5)
  N-(5-phospho-beta-D-ribosyl)anthranilate = 1-(2-carboxyphenylamino)-1-deoxy-D-ribulose 5-phosphate [RHEA:21540]
Step 4 of 5: indole-3-glycerol-phosphate synthase (EC 4.1.1.48). Genes: trpC (AHA02nite_18050, A0A511W4L0)
  1-(2-carboxyphenylamino)-1-deoxy-D-ribulose 5-phosphate + H(+) = (1S,2R)-1-C-(indol-3-yl)glycerol 3-phosphate + CO2 + H2O [RHEA:23476]
Step 5 of 5: tryptophan synthase (EC 4.2.1.20). Genes: trpA (AHA02nite_18020, A0A511W4J4), trpB (AHA02nite_18030, A0A511W505)
  (1S,2R)-1-C-(indol-3-yl)glycerol 3-phosphate + L-serine = D-glyceraldehyde 3-phosphate + L-tryptophan + H2O [RHEA:10532]

Pathway: L-tryptophan biosynthesis (amino-acid biosynthesis) in Alkalibacillus haloalkaliphilus.
